A KEGG organism pathway
Organism: Papilio machaon (common yellow swallowtail) (Eukaryotes > Animals > Insects > Lepidoptera)
Genes are placed on KEGG's reference pathway by orthology. The organism may not use every step.

Reaction sequence 1
(1) (6Z,9Z,12Z,15Z,18Z,21Z)-Tetracosahexaenoyl-CoA => (2E,6Z,9Z,12Z,15Z,18Z,21Z)-Tetracosaheptaenoyl-CoA. (6Z,9Z,12Z,15Z,18Z,21Z)-Tetracosahexaenoyl-CoA + Oxygen <=> (2E,6Z,9Z,12Z,15Z,18Z,21Z)-Tetracosaheptaenoyl-CoA + Hydrogen peroxide (R07934, EC 1.3.3.6). Catalysed by acyl-CoA oxidase: 106716854, ACOX1 (106716855), 106716871, 106716922, 106716923, 106720621, Acox3 (106720624).
(2) (2E,6Z,9Z,12Z,15Z,18Z,21Z)-Tetracosaheptaenoyl-CoA => (3R,6Z,9Z,12Z,15Z,18Z,21Z)-3-Hydroxytetracosahexaenoyl-CoA. (3R,6Z,9Z,12Z,15Z,18Z,21Z)-3-Hydroxytetracosahexaenoyl-CoA <=> (2E,6Z,9Z,12Z,15Z,18Z,21Z)-Tetracosaheptaenoyl-CoA + H2O (R07935, EC 4.2.1.119). Catalysed by (3R)-3-hydroxyacyl-CoA dehydrogenase / 3a,7a,12a-trihydroxy-5b-cholest-24-enoyl-CoA hydratase / enoyl-CoA hydratase 2: 106711197.
(3) (3R,6Z,9Z,12Z,15Z,18Z,21Z)-3-Hydroxytetracosahexaenoyl-CoA => (6Z,9Z,12Z,15Z,18Z,21Z)-3-Oxotetracosahexaenoyl-CoA. (3R,6Z,9Z,12Z,15Z,18Z,21Z)-3-Hydroxytetracosahexaenoyl-CoA + NAD+ <=> (6Z,9Z,12Z,15Z,18Z,21Z)-3-Oxotetracosahexaenoyl-CoA + NADH + H+ (R07936, EC 1.1.1.-). Catalysed by (3R)-3-hydroxyacyl-CoA dehydrogenase / 3a,7a,12a-trihydroxy-5b-cholest-24-enoyl-CoA hydratase / enoyl-CoA hydratase 2: 106711197.
(4) (6Z,9Z,12Z,15Z,18Z,21Z)-3-Oxotetracosahexaenoyl-CoA => (4Z,7Z,10Z,13Z,16Z,19Z)-Docosahexaenoyl-CoA. (4Z,7Z,10Z,13Z,16Z,19Z)-Docosahexaenoyl-CoA + Acetyl-CoA <=> CoA + (6Z,9Z,12Z,15Z,18Z,21Z)-3-Oxotetracosahexaenoyl-CoA (R07937, EC 2.3.1.176). Catalysed by sterol carrier protein 2: 106713393, ScpX (106718420), 106718551.
(5) New starting compound: (6Z,9Z,12Z,15Z,18Z)-Tetracosapentaenoyl-CoA => (2E,6Z,9Z,12Z,15Z,18Z)-Tetracosahexaenoyl-CoA. (6Z,9Z,12Z,15Z,18Z)-Tetracosapentaenoyl-CoA + Oxygen <=> (2E,6Z,9Z,12Z,15Z,18Z)-Tetracosahexaenoyl-CoA + Hydrogen peroxide (R07950, EC 1.3.3.6). Catalysed by acyl-CoA oxidase: 106716854, ACOX1, 106716871, 106716922, 106716923, 106720621, Acox3.
(6) (2E,6Z,9Z,12Z,15Z,18Z)-Tetracosahexaenoyl-CoA => (3R,6Z,9Z,12Z,15Z,18Z)-3-Hydroxytetracosapentaenoyl-CoA. (3R,6Z,9Z,12Z,15Z,18Z)-3-Hydroxytetracosapentaenoyl-CoA <=> (2E,6Z,9Z,12Z,15Z,18Z)-Tetracosahexaenoyl-CoA + H2O (R07951, EC 4.2.1.119). Catalysed by (3R)-3-hydroxyacyl-CoA dehydrogenase / 3a,7a,12a-trihydroxy-5b-cholest-24-enoyl-CoA hydratase / enoyl-CoA hydratase 2: 106711197.
(7) (3R,6Z,9Z,12Z,15Z,18Z)-3-Hydroxytetracosapentaenoyl-CoA => (6Z,9Z,12Z,15Z,18Z)-3-Oxotetracosapentaenoyl-CoA. (3R,6Z,9Z,12Z,15Z,18Z)-3-Hydroxytetracosapentaenoyl-CoA + NAD+ <=> (6Z,9Z,12Z,15Z,18Z)-3-Oxotetracosapentaenoyl-CoA + NADH + H+ (R07952, EC 1.1.1.-). Catalysed by (3R)-3-hydroxyacyl-CoA dehydrogenase / 3a,7a,12a-trihydroxy-5b-cholest-24-enoyl-CoA hydratase / enoyl-CoA hydratase 2: 106711197.
(8) (6Z,9Z,12Z,15Z,18Z)-3-Oxotetracosapentaenoyl-CoA => (4Z,7Z,10Z,13Z,16Z)-Docosapentaenoyl-CoA. (4Z,7Z,10Z,13Z,16Z)-Docosapentaenoyl-CoA + Acetyl-CoA <=> CoA + (6Z,9Z,12Z,15Z,18Z)-3-Oxotetracosapentaenoyl-CoA (R07953, EC 2.3.1.176). Catalysed by sterol carrier protein 2: 106713393, ScpX, 106718551.

Further reactions
Palmitoyl-CoA => 3-Oxostearoyl-CoA + CO2 + CoA. Malonyl-CoA + Palmitoyl-CoA <=> 3-Oxostearoyl-CoA + CoA + CO2 (R07758, EC 2.3.1.199). Catalysed by elongation of very long chain fatty acids protein 6: Baldspot (106710983).
3-Oxostearoyl-CoA + NADPH + H+ => NADP+ + 3-Hydroxyoctadecanoyl-CoA. 3-Oxostearoyl-CoA + NADPH + H+ <=> 3-Hydroxyoctadecanoyl-CoA + NADP+ (R07759, EC 1.1.1.330). Catalysed by 17beta-estradiol 17-dehydrogenase / very-long-chain 3-oxoacyl-CoA reductase: spidey (106714614).
3-Hydroxyoctadecanoyl-CoA => (2E)-Octadecenoyl-CoA. 3-Hydroxyoctadecanoyl-CoA <=> (2E)-Octadecenoyl-CoA + H2O (R07760, EC 4.2.1.134). Catalysed by very-long-chain (3R)-3-hydroxyacyl-CoA dehydratase: Hacd2 (106710023), Hacd1 (106712344).
NADPH + H+ + (2E)-Octadecenoyl-CoA => Stearoyl-CoA. (2E)-Octadecenoyl-CoA + NADPH + H+ <=> Stearoyl-CoA + NADP+ (R07761, EC 1.3.1.93). Catalysed by very-long-chain enoyl-CoA reductase: Sc2 (106718707).
Stearoyl-CoA => Oleoyl-CoA. Stearoyl-CoA + 2 Ferrocytochrome b5 + Oxygen + 2 H+ <=> Oleoyl-CoA + 2 Ferricytochrome b5 + 2 H2O (R02222, EC 1.14.19.1). Catalysed by stearoyl-CoA desaturase (Delta-9 desaturase): 106709407, 106709415, 106709416, 106709647, 106709648, 106709658, 106710005, 106710010, 106711500, Desat3 (106714119), 106714121, BmorPDSN (106714122), 106714125, 106714128, DESAT4 (106714959), 106717815.
Palmitoyl-CoA => Palmitoleoyl-CoA. Palmitoyl-CoA + 2 Ferrocytochrome b5 + Oxygen + 2 H+ <=> Palmitoleoyl-CoA + 2 Ferricytochrome b5 + 2 H2O (R12173, EC 1.14.19.1). Catalysed by stearoyl-CoA desaturase (Delta-9 desaturase): 106709407, 106709415, 106709416, 106709647, 106709648, 106709658, 106710005, 106710010, 106711500, Desat3, 106714121, BmorPDSN, 106714125, 106714128, DESAT4, 106717815.

Other genes on the map
106709809: LOW QUALITY PROTEIN: elongation of very long chain fatty acids protein AAEL008004-like [K10249; EC 2.3.1.199]
106709861: elongation of very long chain fatty acids protein 7-like [K10249; EC 2.3.1.199]
106709916: elongation of very long chain fatty acids protein 4-like [K10249; EC 2.3.1.199]
106709917: elongation of very long chain fatty acids protein 7-like [K10249; EC 2.3.1.199]
106709918: elongation of very long chain fatty acids protein 4-like [K10249; EC 2.3.1.199]
106709946: elongation of very long chain fatty acids protein AAEL008004-like [K10249; EC 2.3.1.199]
106720222: elongation of very long chain fatty acids protein 4-like [K10249; EC 2.3.1.199]
106721572: elongation of very long chain fatty acids protein 4-like [K10249; EC 2.3.1.199]
106709857: elongation of very long chain fatty acids protein AAEL008004-like isoform X1 [K10250; EC 2.3.1.199]
106709860: elongation of very long chain fatty acids protein 7-like [K10250; EC 2.3.1.199]
sit (106709915): elongation of very long chain fatty acids protein 7-like [K10250; EC 2.3.1.199]
106716754: elongation of very long chain fatty acids protein AAEL008004 isoform X1 [K10250; EC 2.3.1.199]
Elovl7 (106716773): elongation of very long chain fatty acids protein AAEL008004-like [K10250; EC 2.3.1.199]
106716791: elongation of very long chain fatty acids protein AAEL008004-like [K10250; EC 2.3.1.199]

Compounds on the reference map, across all species
Palmitoyl-CoA; Arachidonate; Hexadecanoic acid; Stearoyl-CoA; Oleoyl-CoA; (9Z)-Octadecenoic acid; Oleoyl-[acyl-carrier protein]; Octadecanoic acid; Linoleate; Eicosanoyl-CoA; Linoleoyl-CoA; Arachidonyl-CoA; gamma-Linolenoyl-CoA; Dihomo-gamma-linolenate; 8,11,14-Eicosatrienoyl-CoA; Octadecanoyl-[acyl-carrier protein]; Hexadecanoyl-[acp]; Icosanoic acid; (6Z,9Z,12Z)-Octadecatrienoic acid; (9Z,12Z,15Z)-Octadecatrienoic acid; (5Z,8Z,11Z,14Z,17Z)-Icosapentaenoic acid; (4Z,7Z,10Z,13Z,16Z,19Z)-Docosahexaenoic acid; Docosanoic acid; Erucic acid; Tetracosanoic acid; (15Z)-Tetracosenoic acid; Linoleoyl-[acyl-carrier protein]; alpha-Linolenoyl-ACP; (9Z,12Z,15Z)-Octadecatrienoyl-CoA; (6Z,9Z,12Z,15Z)-Octadecatetraenoyl-CoA; (8Z,11Z,14Z,17Z)-Icosatetraenoyl-CoA; (5Z,8Z,11Z,14Z,17Z)-Icosapentaenoyl-CoA; (7Z,10Z,13Z,16Z,19Z)-Docosapentaenoyl-CoA; (9Z,12Z,15Z,18Z,21Z)-Tetracosapentaenoyl-CoA; (6Z,9Z,12Z,15Z,18Z,21Z)-Tetracosahexaenoyl-CoA; (4Z,7Z,10Z,13Z,16Z,19Z)-Docosahexaenoyl-CoA; (7Z,10Z,13Z,16Z)-Docosatetraenoyl-CoA; (9Z,12Z,15Z,18Z)-Tetracosatetraenoyl-CoA; (6Z,9Z,12Z,15Z,18Z)-Tetracosapentaenoyl-CoA; (4Z,7Z,10Z,13Z,16Z)-Docosapentaenoyl-CoA; (11Z,14Z,17Z)-Icosatrienoyl-CoA; (11Z,14Z)-Icosadienoyl-CoA; (7Z,10Z,13Z,16Z,19Z)-Docosapentaenoic acid; Icosatrienoic acid; Icosadienoic acid; Icosenoic acid; Adrenic acid; Docosanoyl-CoA; Tetracosanoyl-CoA; Icosenoyl-CoA; Docosenoyl-CoA; Tetracosenoyl-CoA; (13Z,16Z)-Docosadienoic acid; (13Z,16Z)-Docosadienoyl-CoA; Ximenoyl-CoA; Palmitoleoyl-CoA; Cerotoyl-CoA; Montanoyl-CoA; (6Z,9Z)-Octadecadienoyl-CoA; (8Z,11Z)-Icosadienoyl-CoA; (5Z,8Z,11Z)-Icosatrienoyl-CoA; (7Z,10Z,13Z)-Docosatrienoyl-CoA; Sapienoyl-CoA; cis-Vaccenoyl-CoA; Paullinoyl-CoA; (11Z,14Z,17Z,20Z,23Z)-Hexacosapentaenoyl-CoA; (13Z,16Z,19Z,22Z,25Z)-Octacosapentaenoyl-CoA; (8Z,11Z,14Z,17Z,20Z,23Z)-Hexacosahexaenoyl-CoA; (10Z,13Z,16Z,19Z,22Z,25Z)-Octacosahexaenoyl-CoA; (11Z,14Z,17Z,20Z)-Hexacosatetraenoyl-CoA; (13Z,16Z,19Z,22Z)-Octacosatetraenoyl-CoA; (8Z,11Z,14Z,17Z,20Z)-Hexacosapentaenoyl-CoA; (10Z,13Z,16Z,19Z,22Z)-Octacosapentaenoyl-CoA; (6Z,9Z)-Hexadecadienoyl-CoA

The pathway described above: Biosynthesis of unsaturated fatty acids - Papilio machaon (common yellow swallowtail)
KEGG pathway pmac01040
Class: Metabolism > Lipid metabolism

Modules complete in this genome
Fatty acid elongation in endoplasmic reticulum (M00415)
beta-Oxidation, peroxisome, VLCFA (M00861)
